# Starch and sucrose metabolism - Pogoniulus pusillus (red-fronted tinkerbird)
KEGG pathway ppus00500
Organism: Pogoniulus pusillus (red-fronted tinkerbird) (Eukaryotes > Animals > Birds > other Telluraves)
The steps and any description are KEGG's general ones. This genome's genes are matched to them by orthology.
Only part of this genome's gene assignments is listed here.
Class: Metabolism > Carbohydrate metabolism

[Glycogen biosynthesis, glucose-1P => glycogen/starch (module M00854, complete in this genome)]
1. D-Glucose 1-phosphate => UDP-glucose. UTP + D-Glucose 1-phosphate <=> Diphosphate + UDP-glucose (R00289, EC 2.7.7.9). Catalysed by UTP--glucose-1-phosphate uridylyltransferase: UGP2 (135176880).
2. UDP-glucose => Amylose. UDP-glucose + Amylose <=> UDP + Amylose (R00292, EC 2.4.1.11). Catalysed by glycogen synthase: GYS2 (135182118); glycogenin: GYG2 (135175206), GYG1 (135187127).
3. From the substrate of step 1: D-Glucose 1-phosphate => ADP-glucose. Reaction R00948.
4. ADP-glucose => Amylose. Reaction R02421.
5. Amylose <=> Starch (R02110, EC 2.4.1.18). Catalysed by 1,4-alpha-glucan branching enzyme: GBE1 (135180091).

[Glycogen degradation, glycogen => glucose-6P (module M00855, complete in this genome)]
1. Starch => D-Glucose 1-phosphate. Starch + Orthophosphate <=> Amylose + D-Glucose 1-phosphate (R02111, EC 2.4.1.1). Catalysed by glycogen phosphorylase: PYGL (135175278), PYGB (135186699); glycogen debranching enzyme: AGL (135177413).
2. D-Glucose 1-phosphate <=> D-Glucose 6-phosphate (R08639, EC 5.4.2.2). Catalysed by phosphoglucomutase: PGM1 (135177284).

[Further reactions]
* D-Glucose => D-Glucose 6-phosphate. ATP + D-Glucose <=> ADP + D-Glucose 6-phosphate (R00299, EC 2.7.1.1, 2.7.1.2). Catalysed by hexokinase: HK1 (135176227); glucokinase: GCK (135174067).
* D-Glucose 6-phosphate => D-Glucose. D-Glucose 6-phosphate + H2O <=> D-Glucose + Orthophosphate (R00303, EC 3.1.3.9). Catalysed by glucose-6-phosphatase: G6PC2 (135186106), G6PC1 (135191630), G6PC3 (135191938).
* D-Glucose 6-phosphate <=> D-Fructose 6-phosphate (R00771, EC 5.3.1.9). Catalysed by glucose-6-phosphate isomerase: GPI (135184291).
* D-Glucose 1-phosphate => alpha-D-Glucose 1,6-bisphosphate. 3-Phospho-D-glyceroyl phosphate + D-Glucose 1-phosphate <=> 3-Phospho-D-glycerate + alpha-D-Glucose 1,6-bisphosphate (R01660, EC 2.7.1.106). Catalysed by glucose-1,6-bisphosphate synthase: PGM2L1 (135175804).
* Cellobiose => D-Glucose. Cellobiose + H2O <=> 2 D-Glucose (R00306, EC 3.2.1.21). Catalysed by beta-glucosidase: 135190874.
* Cellodextrin => Cellobiose + D-Glucose. Cellodextrin + (n-2) H2O <=> (n-2) D-Glucose + Cellobiose (R02887, EC 3.2.1.21). Catalysed by beta-glucosidase: 135190874.
* Starch <=> Dextrin + Maltose (R02112, EC 3.2.1.1). Catalysed by alpha-amylase: 135177301.
* Maltose => D-Glucose. Maltose + H2O <=> 2 D-Glucose (R00028, EC 3.2.1.20). Catalysed by alpha-glucosidase: 135174232; lysosomal alpha-glucosidase: GAA (135179223), 135180875; neutral alpha-glucosidase C: GANC (135176906).
* Maltodextrin => Maltose. Maltodextrin + H2O <=> Maltose (R11262, EC 3.2.1.1). Catalysed by alpha-amylase: 135177301.
* UDP-glucose => D-Glucose 1-phosphate. UDP-glucose + H2O <=> UMP + D-Glucose 1-phosphate (R00287, EC 3.6.1.9). Catalysed by ectonucleotide pyrophosphatase/phosphodiesterase family member 1/3: ENPP1 (135189529), ENPP3 (135189584).
* Sucrose => D-Glucose + D-Fructose. Sucrose + H2O <=> D-Fructose + D-Glucose (R00801, EC 3.2.1.20). Catalysed by alpha-glucosidase: 135174232; lysosomal alpha-glucosidase: GAA, 135180875; neutral alpha-glucosidase C: GANC.
* D-Fructose => D-Fructose 6-phosphate. ATP + D-Fructose <=> ADP + D-Fructose 6-phosphate (R00760, EC 2.7.1.1). Catalysed by hexokinase: HK1.
* beta-D-Glucoside => D-Glucose. beta-D-Glucoside + H2O <=> D-Glucose + ROH (R03527, EC 3.2.1.21). Catalysed by beta-glucosidase: 135190874.

[Other genes on the map]
* PGM2 (135178303): phosphoglucomutase / phosphopentomutase [K15779; EC 5.4.2.2, 5.4.2.7]

[Modules complete in this genome]
* Glycogen degradation, glycogen => glucose-6P (M00855)
* Glycogen biosynthesis, glucose-1P => glycogen/starch (M00854)
